L-phenylalanine degradation in Marinobacter subterrani

Class: Amino-acid degradation. Proteins placed by automatic annotation (unreviewed entries).

Sub-pathway: acetoacetate and fumarate from L-phenylalanine
Step 4 of 6: homogentisate 1,2-dioxygenase (EC 1.13.11.5). Genes: hmgA (Msub_20478, A0A0J7J5N9)
  homogentisate + O2 = 4-maleylacetoacetate + H(+) [RHEA:15449]
